EMBL GEMs Rhodococcus triatomae BKS 15 14: 4 hydroxyphenylacetate catabolism
Organism: Rhodococcus triatomae BKS 15 14
7 reactions and 4 genes.
The model file names no subsystems; reactions are grouped by the subsystem or pathway that their identifiers have in BiGG, VMH, KEGG or MetaCyc, so a group may be only a fragment of its pathway.

1. 4 hydroxyphenylacetate 3 monooxygenase nadh (HPA3MO), EC 1.14.14.9
   H+ + NADH + O2 + 4-Hydroxyphenylacetate → H2O + NAD+ + 3-4-Dihydroxyphenylacetate  (cytosol)
   Genes: WP_007531043.1 or WP_043806618.1

2. 3 4 dihydroxyphenylacetate 2 3 dioxygenase (DHPDO), EC 1.13.11.15
   O2 + 3-4-Dihydroxyphenylacetate → H+ + 2-Hydroxy-5-carboxymethylmuconate-Semialdehyde  (cytosol)

3. 4 carboxy 2 hydroxymuconate 6 semialdehyde dehydrogenase (CMCMSAD), EC 1.2.1.60
   H2O + NAD+ + 2-Hydroxy-5-carboxymethylmuconate-Semialdehyde → 2 H+ + NADH + 5-Carboxymethyl-2-hydroxymuconate  (cytosol)
   Genes: WP_007529128.1

4. 5 carboxymethyl 2 hydroxymuconate delta isomerase (CMHMI), EC 5.3.3.10
   5-Carboxymethyl-2-hydroxymuconate → 5-Carboxy-2-oxohept-3-enedioate  (cytosol)

5. 5 carboxy 2 oxohept 3 enedioate decarboxylation (OPTCCL)
   H+ + 5-Carboxy-2-oxohept-3-enedioate → CO2 + 2-Hydroxyhepta-2-4-dienedioate  (cytosol)
   Genes: WP_052030763.1

6. 2hh24dd hydratase (2HH24DDH)
   H2O + 2-Hydroxyhepta-2-4-dienedioate → 4-Hydroxy-2-ketopimelate  (cytosol)

7. 4h2kpi Lyase (4H2KPILY), EC 4.1.2.52
   4-Hydroxy-2-ketopimelate → Pyruvate + Succinic semialdehyde  (cytosol)